Ether lipid biosynthesis in Pterocles gutturalis

Class: Glycerolipid metabolism. Proteins placed by automatic annotation (unreviewed entries).

Member: alkylglycerone-phosphate synthase (EC 2.5.1.26). Genes: N339_02310 (A0A093CC70)
  a long chain fatty alcohol + a 1-acylglycerone 3-phosphate = a 1-O-alkylglycerone 3-phosphate + a long-chain fatty acid + H(+) [RHEA:36171]
  1-hexadecanoylglycerone 3-phosphate + a long-chain fatty acid = a 1-acylglycerone 3-phosphate + hexadecanoate [RHEA:40727]
  1-hexadecanoylglycerone 3-phosphate + hexadecan-1-ol = 1-O-hexadecylglycerone 3-phosphate + hexadecanoate + H(+) [RHEA:40659]
